Organism: Georhizobium profundi. Proteins placed by automatic annotation (unreviewed entries).

Member: 3-deoxy-8-phosphooctulonate synthase (EC 2.5.1.55). Genes: kdsA (D5400_13455, A0A3Q8XPD1)
  D-arabinose 5-phosphate + phosphoenolpyruvate + H2O = 3-deoxy-alpha-D-manno-2-octulosonate-8-phosphate + phosphate [RHEA:14053]

Pathway: lipopolysaccharide biosynthesis (bacterial outer membrane biogenesis) in Georhizobium profundi.
